Tetrahydrofolate interconversion in Neisseria dentiae

Class: One-carbon metabolism. Proteins placed by automatic annotation (unreviewed entries).

Member: glycine hydroxymethyltransferase (EC 2.1.2.1). Genes: glyA (BWD09_12395, A0A1X3D214)
  (6R)-5,10-methylene-5,6,7,8-tetrahydrofolate + glycine + H2O = (6S)-5,6,7,8-tetrahydrofolate + L-serine [RHEA:15481]
Member: methylenetetrahydrofolate reductase (NADH) (EC 1.5.1.54); methylenetetrahydrofolate reductase [NAD(P)H] (EC 1.5.1.20). Genes: BWD09_02170 (A0A1X3DFX0)
  (6S)-5-methyl-5,6,7,8-tetrahydrofolate + NAD(+) = (6R)-5,10-methylene-5,6,7,8-tetrahydrofolate + NADH + H(+) [RHEA:19821]
Member: formate--tetrahydrofolate ligase (EC 6.3.4.3). Genes: fhs (BWD09_12860, A0A1X3D1A7)
  (6S)-5,6,7,8-tetrahydrofolate + formate + ATP = (6R)-10-formyltetrahydrofolate + ADP + phosphate [RHEA:20221]
Member: methylenetetrahydrofolate dehydrogenase (NADP(+)) (EC 1.5.1.5); methenyltetrahydrofolate cyclohydrolase (EC 3.5.4.9). Genes: folD (BWD09_03650, A0A1X3DED8)
  (6R)-5,10-methylene-5,6,7,8-tetrahydrofolate + NADP(+) = (6R)-5,10-methenyltetrahydrofolate + NADPH [RHEA:22812]
  (6R)-5,10-methenyltetrahydrofolate + H2O = (6R)-10-formyltetrahydrofolate + H(+) [RHEA:23700]
